One subsystem of EMBL GEMs Rhizobium rhizogenes NBRC 13257, a genome-scale metabolic model of Rhizobium rhizogenes NBRC 13257: 13 reactions and 20 genes.
The model file names no subsystems; reactions are grouped by the subsystem or pathway that their identifiers have in BiGG, VMH, KEGG or MetaCyc, so a group may be only a fragment of its pathway.

1. 4 hydroxybenzoate NADPHoxygen oxidoreductase  3 hydroxylating, EC 1.14.13.33
   4-Hydroxybenzoate + H+ + NADPH + O2 -> H2O + NADP+ + 3,4-Dihydroxybenzoate  (cytosol)
   Genes: WP_034516765.1

2. Protocatechuate 3 4 dioxygenase, EC 1.13.11.3
   O2 + 3,4-Dihydroxybenzoate -> 2 H+ + Cis,cis-Butadiene-1,2,4-tricarboxylate  (cytosol)
   Genes: WP_007691828.1 and WP_034516022.1

3. MUCCY kt, EC 5.5.1.2
   H+ + Cis,cis-Butadiene-1,2,4-tricarboxylate -> 4-Carboxymuconolactone  (cytosol)
   Genes: WP_034516020.1

4. 4CMLCL kt, EC 4.1.1.44
   H+ + 4-Carboxymuconolactone -> CO2 + 5-Oxo-4,5-dihydrofuran-2-acetate  (cytosol)
   Genes: WP_015917817.1

5. Mucolactone isomerase, EC 5.3.3.4
   Mucolactone <-> 5-Oxo-4,5-dihydrofuran-2-acetate  (cytosol)
   Genes: WP_042477099.1

6. 3-oxoadipate enol-lactone hydrolase, EC 3.1.1.24
   H2O + 5-Oxo-4,5-dihydrofuran-2-acetate -> H+ + 3-Oxoadipate  (cytosol)
   Genes: WP_034516023.1 or WP_042477069.1

7. 3-oxoadipate CoA-transferase, EC 2.8.3.6
   Succinyl-CoA + 3-Oxoadipate -> 3-Oxoadipyl-CoA + Succinate  (cytosol)
   Genes: WP_034516027.1 and WP_042474370.1

8. Benzoate 1,2-dioxygenase, EC 1.14.12.10
   H+ + NADH + O2 + Benzoate -> NAD+ + Cis-1,2-Dihydroxycyclohexa-3,5-diene-1-carboxylate  (cytosol)
   Genes: (WP_042477088.1 and WP_042477091.1) or (WP_042477088.1 and WP_042477091.1 and WP_042477094.1)

9. 1,2-dihydrodihydroxybenzoate dehydrogenase, EC 1.3.1.25
   NAD+ + Cis-1,2-Dihydroxycyclohexa-3,5-diene-1-carboxylate -> CO2 + NADH + Catechol  (cytosol)
   Genes: WP_042477085.1

10. Catechol 1,2-dioxygenase;, EC 1.13.11.1
   O2 + Catechol -> 2 H+ + Cis,cis-Muconate  (cytosol)
   Genes: WP_042477097.1

11. Muconate cycloisomerase, EC 5.5.1.1
   H+ + Cis,cis-Muconate <-> Mucolactone  (cytosol)
   Genes: WP_042470822.1 or WP_042477100.1

12. Dehydroshikimate dehydratase, EC 4.2.1.118
   3-Dehydroshikimate -> H2O + 3,4-Dihydroxybenzoate  (cytosol)
   Genes: WP_034516588.1

13. Vanillateoxygen oxidoreductase  demethylating, EC 1.14.13.82
   H+ + NADH + O2 + Vanillate -> Formaldehyde + H2O + NAD+ + 3,4-Dihydroxybenzoate  (cytosol)
   Genes: WP_034516450.1 and WP_042476976.1

Subsystem: Aromatic Compounds Degradation, B Ketoadipate pathway